Pathway: Lipopolysaccharide biosynthesis - Gimesia benthica
KEGG pathway gim00540
Organism: Gimesia benthica (Prokaryotes > Bacteria > Planctomycetota > Gimesia)
Genes are placed on KEGG's reference pathway by orthology. The organism may not use every step.
Class: Metabolism > Glycan biosynthesis and metabolism

KDO2-lipid A biosynthesis, Raetz pathway, LpxL-LpxM type (module M00060, partly present)
(1) UDP-N-acetyl-alpha-D-glucosamine => UDP-3-O-(3-hydroxytetradecanoyl)-N-acetylglucosamine. (3R)-3-Hydroxytetradecanoyl-[acyl-carrier protein] + UDP-N-acetyl-alpha-D-glucosamine <=> Acyl-carrier protein + UDP-3-O-(3-hydroxytetradecanoyl)-N-acetylglucosamine (R04567, EC 2.3.1.129). Catalysed by UDP-N-acetylglucosamine acyltransferase: lpxA (F1728_11155), lpxA (F1728_00230).
(2) UDP-3-O-(3-hydroxytetradecanoyl)-N-acetylglucosamine => UDP-3-O-(3-hydroxytetradecanoyl)-D-glucosamine. UDP-3-O-(3-hydroxytetradecanoyl)-N-acetylglucosamine + H2O <=> UDP-3-O-(3-hydroxytetradecanoyl)-D-glucosamine + Acetate (R04587, EC 3.5.1.108). Catalysed by UDP-3-O-[3-hydroxymyristoyl] N-acetylglucosamine deacetylase: lpxC (F1728_11160).
(3) UDP-3-O-(3-hydroxytetradecanoyl)-D-glucosamine => UDP-2,3-bis(3-hydroxytetradecanoyl)glucosamine. UDP-3-O-(3-hydroxytetradecanoyl)-D-glucosamine + (3R)-3-Hydroxytetradecanoyl-[acyl-carrier protein] <=> UDP-2,3-bis(3-hydroxytetradecanoyl)glucosamine + Acyl-carrier protein (R04550, EC 2.3.1.191). Catalysed by UDP-3-O-[3-hydroxymyristoyl] glucosamine N-acyltransferase: lpxD (F1728_08960).
(4) UDP-2,3-bis(3-hydroxytetradecanoyl)glucosamine => Lipid X. UDP-2,3-bis(3-hydroxytetradecanoyl)glucosamine + H2O <=> UMP + Lipid X (R04549, EC 3.6.1.54). Catalysed by UDP-2,3-diacylglucosamine hydrolase: F1728_08965.
(5) UDP-2,3-bis(3-hydroxytetradecanoyl)glucosamine + Lipid X => Lipid A disaccharide. UDP-2,3-bis(3-hydroxytetradecanoyl)glucosamine + Lipid X <=> UDP + Lipid A disaccharide (R04606, EC 2.4.1.182). Catalysed by lipid-A-disaccharide synthase: lpxB (F1728_11930).
(6) Lipid A disaccharide => 2,3,2'3'-Tetrakis(3-hydroxytetradecanoyl)-D-glucosaminyl-1,6-beta-D-glucosamine 1,4'-bisphosphate. ATP + Lipid A disaccharide <=> ADP + 2,3,2'3'-Tetrakis(3-hydroxytetradecanoyl)-D-glucosaminyl-1,6-beta-D-glucosamine 1,4'-bisphosphate (R04657, EC 2.7.1.130). Catalysed by tetraacyldisaccharide 4'-kinase: lpxK (F1728_11740).
(7) 2,3,2'3'-Tetrakis(3-hydroxytetradecanoyl)-D-glucosaminyl-1,6-beta-D-glucosamine 1,4'-bisphosphate => 3-Deoxy-D-manno-octulosonyl-lipid IV(A). 2,3,2'3'-Tetrakis(3-hydroxytetradecanoyl)-D-glucosaminyl-1,6-beta-D-glucosamine 1,4'-bisphosphate + CMP-3-deoxy-D-manno-octulosonate <=> 3-Deoxy-D-manno-octulosonyl-lipid IV(A) + CMP (R04658, EC 2.4.99.12). Catalysed by 3-deoxy-D-manno-octulosonic-acid transferase: F1728_04010.
(8) 3-Deoxy-D-manno-octulosonyl-lipid IV(A) => KDO2-lipid IVA. 3-Deoxy-D-manno-octulosonyl-lipid IV(A) + CMP-3-deoxy-D-manno-octulosonate <=> KDO2-lipid IVA + CMP (R05074, EC 2.4.99.13). Catalysed by 3-deoxy-D-manno-octulosonic-acid transferase: F1728_04010.
(9) KDO2-lipid IVA => Lauroyl-KDO2-lipid IV(A). Dodecanoyl-[acyl-carrier protein] + KDO2-lipid IVA <=> Lauroyl-KDO2-lipid IV(A) + Acyl-carrier protein (R05146, EC 2.3.1.241). Catalysed by Kdo2-lipid IVA lauroyltransferase/acyltransferase: F1728_09585.
(10) Lauroyl-KDO2-lipid IV(A) => KDO2-lipid A. Reaction R05075. No gene is listed for this step.

Further reactions
  D-Arabinose 5-phosphate => 3-Deoxy-D-manno-octulosonate 8-phosphate. 3-Deoxy-D-manno-octulosonate 8-phosphate + Orthophosphate <=> Phosphoenolpyruvate + D-Arabinose 5-phosphate + H2O (R03254, EC 2.5.1.55). Catalysed by 2-dehydro-3-deoxyphosphooctonate aldolase (KDO 8-P synthase): kdsA (F1728_20710).
  3-Deoxy-D-manno-octulosonate => CMP-3-deoxy-D-manno-octulosonate. CTP + 3-Deoxy-D-manno-octulosonate <=> Diphosphate + CMP-3-deoxy-D-manno-octulosonate (R03351, EC 2.7.7.38). Catalysed by 3-deoxy-manno-octulosonate cytidylyltransferase (CMP-KDO synthetase): kdsB (F1728_28990).
  Sedoheptulose 7-phosphate <=> D-glycero-beta-D-manno-Heptose 7-phosphate (R05645, EC 5.3.1.28). Catalysed by D-sedoheptulose 7-phosphate isomerase: F1728_21945.
  D-glycero-beta-D-manno-Heptose 7-phosphate => D-glycero-beta-D-manno-Heptose 1,7-bisphosphate. ATP + D-glycero-beta-D-manno-Heptose 7-phosphate <=> ADP + D-glycero-beta-D-manno-Heptose 1,7-bisphosphate (R05646, EC 2.7.1.167). Catalysed by D-beta-D-heptose 7-phosphate kinase / D-beta-D-heptose 1-phosphate adenosyltransferase: F1728_11020, rfaE2 (F1728_24510).
  D-glycero-beta-D-manno-Heptose 1-phosphate => ADP-D-glycero-beta-D-manno-heptose. ATP + D-glycero-beta-D-manno-Heptose 1-phosphate <=> Diphosphate + ADP-D-glycero-beta-D-manno-heptose (R05644, EC 2.7.7.70). Catalysed by D-beta-D-heptose 7-phosphate kinase / D-beta-D-heptose 1-phosphate adenosyltransferase: F1728_11020, rfaE2.
  Sedoheptulose 7-phosphate <=> D-glycero-alpha-D-manno-Heptose 7-phosphate (R09769, EC 5.3.1.28). Catalysed by D-sedoheptulose 7-phosphate isomerase: F1728_21945.
  Octadecanoyl-[acyl-carrier protein] + H. pylori KDO2-lipid IVA <=> Stearoyl-KDO2-lipid IVA + Acyl-carrier protein (R12193, EC 2.3.1.-). Catalysed by Kdo2-lipid IVA lauroyltransferase/acyltransferase: F1728_09585.
  D-Arabinose 5-phosphate <=> D-Ribulose 5-phosphate (R01530, EC 5.3.1.13). Catalysed by arabinose-5-phosphate isomerase: F1728_13235.
  3-Deoxy-D-manno-octulosonyl-lipid IV(A) + CMP-3-deoxy-D-manno-octulosonate <=> Di[3-deoxy-D-manno-octulosonyl]-lipid IV(A) + CMP (R06285, EC 2.4.99.13). Catalysed by 3-deoxy-D-manno-octulosonic-acid transferase: F1728_04010.

Other genes on the map
  F1728_01965: glycosyltransferase family 9 protein [K02841; EC 2.4.99.23]
  waaF (F1728_11015): lipopolysaccharide heptosyltransferase II [K02843; EC 2.4.99.24]
  F1728_06180: O-antigen ligase family protein [K02847; EC 2.4.99.26]
